A KEGG organism pathway
Organism: Vreelandella neptunia ATCC BAA-805 (Prokaryotes > Bacteria > other Gammaproteobacteria > Vreelandella)
Derived from the reference map by orthology, which does not show that the pathway is active here.

Reactions:
Succinate <=> Fumarate. Quinone + Succinate <=> Hydroquinone + Fumarate (R02164, EC 1.3.5.1). Catalysed by succinate dehydrogenase flavoprotein subunit: sdhA (SR894_05365); succinate dehydrogenase iron-sulfur subunit: SR894_05370; succinate dehydrogenase cytochrome b subunit: sdhC (SR894_05355); succinate dehydrogenase membrane anchor subunit: sdhD (SR894_05360); succinate dehydrogenase flavoprotein subunit: frdA (SR894_18335); succinate dehydrogenase iron-sulfur subunit: SR894_18330.
Fumarate <=> (S)-Malate. (S)-Malate <=> Fumarate + H2O (R01082, EC 4.2.1.2). Catalysed by fumarate hydratase, class I: SR894_10490; fumarate hydratase, class II: SR894_09230.
Pyruvate => Phosphoenolpyruvate. ATP + Pyruvate + H2O <=> AMP + Phosphoenolpyruvate + Orthophosphate (R00199, EC 2.7.9.2). Catalysed by pyruvate, water dikinase: ppsA (SR894_09365).
Phosphoenolpyruvate => Oxaloacetate. Orthophosphate + Oxaloacetate <=> H2O + Phosphoenolpyruvate + CO2 (R00345, EC 4.1.1.31). Catalysed by phosphoenolpyruvate carboxylase: ppc (SR894_07920).
Oxaloacetate => (S)-Malate. (S)-Malate + NAD+ <=> Oxaloacetate + NADH + H+ (R00342, EC 1.1.1.37). Catalysed by malate dehydrogenase: SR894_06490.

Other genes on the map:
SR894_18325: fumarate reductase subunit

The pathway described above: Carbon fixation pathways in prokaryotes - Vreelandella neptunia ATCC BAA-805
KEGG pathway hnp00720
Class: Metabolism > Energy metabolism

Carbon fixation is an important pathway for autotrophs living in various environments. Plants and cyanobacteria fix CO2 as organic compounds using solar energy mainly by the reductive pentose phosphate cycle (also called Calvin cycle, Calvin-Benson cycle, or Calvin-Benson-Bassham cycle). There are, at least, five additional carbon fixation pathways known to exist in autotrophic bacteria and archaea, which differ in reducing compounds, energy source, and oxygen sensitivity of enzymes. (i) The reductive citric acid cycle (Arnon-Buchanan cycle) is found in microaerophiles and anaerobes, such as green sulfur bacteria. In one complete turn of this cycle, four molecules of CO2 are fixed by the enzymes that are sensitive to oxygen, resulting in the production of one molecule of oxaloacetate, which is itself an intermediate of the cycle. (ii) The reductive acetyl-CoA pathway (Wood-Ljungdahl pathway) is found in strictly anaerobic bacteria and archaea (Proteobacteria, Planctomycetes, Spirochaetes, and Euryarchaeota), some of which are methane-forming. A bifunctional enzyme, carbon monoxide dehydrogenase/acetyl-CoA synthase, catalyzes the reactions from CO2 to CO and from CO2 to a methyl group, and then to generate acetyl-CoA. (iii) The 3-hydroxypropionate bicycle is found in some green non-sulphur bacteria of the family Chloroflexaceae. In one complete turn of this bicycle, three molecules of bicarbonate are converted into one molecule of pyruvate. In addition, this bicycle provides the secondary benefit of useful intermediates for biosynthesis: acetyl-CoA, glyoxylate, and succinyl-CoA. (iv) The hydroxypropionate-hydroxybutyrate cycle is found in aerobic Crenarchaeota, Acidianus, Metallosphaera, and Sulfolobales. Some of the intermediates and the carboxylation reactions are the same as in the 3-hydroxypropionate bicycle. One complete turn of this cycle generates two molecules of acetyl-CoA, one of which is reutilized in the the cycle and the other is removed for cell material biosynthesis. (v) The dicarboxylate-hydroxybutyrate cycle was named after its intermediates: succinate (a kind of dicarboxylate) and hydroxybutyrate. This cycle has been found only in Ignicoccus hospitals, a strictly anaerobic hyperthermophilic archaea. Recent genome study suggests that this cycle may exist in Desulfurococcales (to which Ignicoccus belongs) and Thermoproteales (a taxon close to the origin of archaea). The first half of the cycle, from acetyl-CoA to succinate-CoA, corresponds to the reductive citric acid cycle and the latter half of the cycle, from succinate-CoA to two molecules of acetyl-CoA, corresponds to the hydroxypropionate-hydroxybutyrate cycle.

Modules complete in this genome:
Phosphate acetyltransferase-acetate kinase pathway, acetyl-CoA => acetate (M00579)
